A KEGG organism pathway
Organism: Streptomyces albireticuli (Prokaryotes > Bacteria > Actinomycetota > Streptomyces)
Derived from the reference map by orthology, which does not show that the pathway is active here.

## Reactions
  UDP-glucose <=> UDP-glucuronate. UDP-glucose + H2O + 2 NAD+ <=> UDP-glucuronate + 2 NADH + 2 H+ (R00286, EC 1.1.1.22). Catalysed by UDPglucose 6-dehydrogenase: SMD11_4174, SMD11_6452.
  D-Xylulose <=> D-Xylulose 5-phosphate. ATP + D-Xylulose <=> ADP + D-Xylulose 5-phosphate (R01639, EC 2.7.1.17). Catalysed by xylulokinase: xylB (SMD11_4671).
  D-Glucose 1-phosphate => UDP-glucose. UTP + D-Glucose 1-phosphate <=> Diphosphate + UDP-glucose (R00289, EC 2.7.7.9). Catalysed by UTP--glucose-1-phosphate uridylyltransferase: SMD11_4025.
  2,5-Dioxopentanoate => 2-Oxoglutarate. 2,5-Dioxopentanoate + NAD+ + H2O <=> 2-Oxoglutarate + NADH + H+ (R11768, EC 1.2.1.-). Catalysed by alpha-ketoglutaric semialdehyde dehydrogenase: SMD11_0545.
  D-Ribulose 5-phosphate <=> D-Xylulose 5-phosphate (R01529, EC 5.1.3.1). Catalysed by ribulose-phosphate 3-epimerase: rpe (SMD11_5563).
  D-Ribulose <=> D-Ribulose 5-phosphate. ATP + D-Ribulose <=> ADP + D-Ribulose 5-phosphate (R01526, EC 2.7.1.47). Catalysed by D-ribulokinase: SMD11_6890.
  D-Ribulose 1-phosphate <=> Glycerone phosphate + Glycolaldehyde (R12696, EC 4.1.2.17). Catalysed by L-fuculose-phosphate aldolase: fucA (SMD11_5148).

Name of this pathway: Pentose and glucuronate interconversions - Streptomyces albireticuli
KEGG pathway salj00040
Class: Metabolism > Carbohydrate metabolism
